Molybdopterin biosynthesis in Glaucomycena venus

Class: Cofactor biosynthesis. Proteins placed by automatic annotation (unreviewed entries).

Member: molybdopterin molybdotransferase (EC 2.10.1.1); molybdopterin adenylyltransferase (EC 2.7.7.75). Genes: MVEN_01184500 (A0A8H7CXV9)
  adenylyl-molybdopterin + molybdate = Mo-molybdopterin + AMP + H(+) [RHEA:35047]
  molybdopterin + ATP + H(+) = adenylyl-molybdopterin + diphosphate [RHEA:31331]
Member: GTP 3',8-cyclase (EC 4.1.99.22). Genes: MVEN_01517000 (A0A8H6XWD0)
  GTP + AH2 + S-adenosyl-L-methionine = (8S)-3',8-cyclo-7,8-dihydroguanosine 5'-triphosphate + 5'-deoxyadenosine + L-methionine + A + H(+) [RHEA:49576]
